Galactose metabolism in Alteraurantiacibacter aestuarii

Class: Carbohydrate metabolism. Proteins placed by automatic annotation (unreviewed entries).

Member: UDP-glucose 4-epimerase (EC 5.1.3.2). Genes: galE (GRI32_10115, A0A844ZNH5)
  UDP-alpha-D-glucose = UDP-alpha-D-galactose [RHEA:22168]
